Organism: Thermoleophilum album YS-3, genome GCF_028867705.1 (Actinomycetota); 4 of 8 orthologous groups of one pathway present.

- PlsC, 1-acyl-sn-glycerol-3-phosphate acyltransferase (COG0204; EC 2.3.1.51): JDY09_RS01090 (WP_274717016.1, 244 aa), JDY09_RS03335 (WP_274717611.1, 347 aa), JDY09_RS07710 (WP_274716351.1, 616 aa), JDY09_RS07885 (WP_274716385.1, 280 aa), JDY09_RS08410 (WP_274716490.1, 244 aa)
- CdsA, CDP-diglyceride synthetase (COG0575; EC 2.7.7.41): JDY09_RS04925 (WP_274717964.1, 302 aa)
- PgsA, Phosphatidylglycerophosphate synthase (COG0558; EC 2.7.8.5): JDY09_RS00475 (WP_274716858.1, 221 aa), JDY09_RS04960 (WP_274717975.1, 219 aa), JDY09_RS08845 (WP_274716565.1, 185 aa)
- PgpB, Membrane-associated phospholipid phosphatase (COG0671; EC 3.1.3.27): JDY09_RS01360 (WP_274717112.1, 565 aa)
Not found in this genome: PlsB (COG2937), Cls (COG1502), Psd (COG0688), PgpA (COG1267)

Pathway or system: Phospholipid biosynthesis.
